# Aminoacyl-tRNA biosynthesis - Ruminococcaceae bacterium CPB6
KEGG pathway rbp00970
Organism: Ruminococcaceae bacterium CPB6 (Prokaryotes > Bacteria > Clostridia > unclassified Oscillospiraceae)
Derived from the reference map by orthology, which does not show that the pathway is active here.
Class: Genetic Information Processing > Translation

## Reactions
L-Tyrosine => L-Tyrosyl-tRNA(Tyr). ATP + L-Tyrosine + tRNA(Tyr) <=> AMP + Diphosphate + L-Tyrosyl-tRNA(Tyr) (R02918, EC 6.1.1.1). Catalysed by tyrosyl-tRNA synthetase: B6259_06145.
L-Alanine => L-Alanyl-tRNA. ATP + L-Alanine + tRNA(Ala) <=> AMP + Diphosphate + L-Alanyl-tRNA (R03038, EC 6.1.1.7). Catalysed by alanyl-tRNA synthetase: B6259_02920, B6259_03425.
L-Arginine => L-Arginyl-tRNA(Arg). ATP + L-Arginine + tRNA(Arg) <=> AMP + Diphosphate + L-Arginyl-tRNA(Arg) (R03646, EC 6.1.1.19). Catalysed by arginyl-tRNA synthetase: B6259_08985.
L-Asparagine => L-Asparaginyl-tRNA(Asn). ATP + L-Asparagine + tRNA(Asn) <=> AMP + Diphosphate + L-Asparaginyl-tRNA(Asn) (R03648, EC 6.1.1.22). Catalysed by asparaginyl-tRNA synthetase: B6259_07080.
L-Asparaginyl-tRNA(Asn) => L-Aspartyl-tRNA(Asn). L-Asparaginyl-tRNA(Asn) + L-Glutamate + Orthophosphate + ADP <=> L-Aspartyl-tRNA(Asn) + L-Glutamine + ATP + H2O (R04212, EC 6.3.5.6). Catalysed by aspartyl-tRNA(Asn)/glutamyl-tRNA(Gln) amidotransferase subunit A: gatA (B6259_05860); aspartyl-tRNA(Asn)/glutamyl-tRNA(Gln) amidotransferase subunit B: B6259_03005; aspartyl-tRNA(Asn)/glutamyl-tRNA(Gln) amidotransferase subunit C: B6259_05865.
L-Cysteine => L-Cysteinyl-tRNA(Cys). ATP + L-Cysteine + tRNA(Cys) <=> AMP + Diphosphate + L-Cysteinyl-tRNA(Cys) (R03650, EC 6.1.1.16). Catalysed by cysteinyl-tRNA synthetase: B6259_01695.
L-Glutamine => Glutaminyl-tRNA. ATP + L-Glutamine + tRNA(Gln) <=> AMP + Diphosphate + Glutaminyl-tRNA (R03652, EC 6.1.1.18). Catalysed by glutaminyl-tRNA synthetase: B6259_06380.
Glutaminyl-tRNA => L-Glutamyl-tRNA(Gln). Glutaminyl-tRNA + L-Glutamate + Orthophosphate + ADP <=> L-Glutamyl-tRNA(Gln) + L-Glutamine + ATP + H2O (R03905, EC 6.3.5.7). Catalysed by aspartyl-tRNA(Asn)/glutamyl-tRNA(Gln) amidotransferase subunit A: gatA; aspartyl-tRNA(Asn)/glutamyl-tRNA(Gln) amidotransferase subunit B: B6259_03005; aspartyl-tRNA(Asn)/glutamyl-tRNA(Gln) amidotransferase subunit C: B6259_05865.
Glycine => Glycyl-tRNA(Gly). ATP + Glycine + tRNA(Gly) <=> AMP + Diphosphate + Glycyl-tRNA(Gly) (R03654, EC 6.1.1.14). Catalysed by glycyl-tRNA synthetase: B6259_06940.
L-Histidine => L-Histidyl-tRNA(His). ATP + L-Histidine + tRNA(His) <=> AMP + Diphosphate + L-Histidyl-tRNA(His) (R03655, EC 6.1.1.21). Catalysed by histidyl-tRNA synthetase: B6259_00250.
L-Isoleucine => L-Isoleucyl-tRNA(Ile). ATP + L-Isoleucine + tRNA(Ile) <=> AMP + Diphosphate + L-Isoleucyl-tRNA(Ile) (R03656, EC 6.1.1.5). Catalysed by isoleucyl-tRNA synthetase: B6259_04360.
L-Leucine => L-Leucyl-tRNA. ATP + L-Leucine + tRNA(Leu) <=> AMP + Diphosphate + L-Leucyl-tRNA (R03657, EC 6.1.1.4). Catalysed by leucyl-tRNA synthetase: B6259_05620.
L-Lysine => L-Lysyl-tRNA. ATP + L-Lysine + tRNA(Lys) <=> AMP + Diphosphate + L-Lysyl-tRNA (R03658, EC 6.1.1.6). Catalysed by lysyl-tRNA synthetase, class II: B6259_00580.
L-Methionine => L-Methionyl-tRNA. ATP + L-Methionine + tRNA(Met) <=> AMP + Diphosphate + L-Methionyl-tRNA (R03659, EC 6.1.1.10). Catalysed by methionyl-tRNA synthetase: B6259_08210.
L-Methionyl-tRNA + 10-Formyltetrahydrofolate <=> Tetrahydrofolate + N-Formylmethionyl-tRNA (R03940, EC 2.1.2.9). Catalysed by methionyl-tRNA formyltransferase: B6259_04935.
L-Phenylalanine => L-Phenylalanyl-tRNA(Phe). ATP + L-Phenylalanine + tRNA(Phe) <=> AMP + Diphosphate + L-Phenylalanyl-tRNA(Phe) (R03660, EC 6.1.1.20). Catalysed by phenylalanyl-tRNA synthetase alpha chain: B6259_08300; phenylalanyl-tRNA synthetase beta chain: B6259_08305.
L-Proline => L-Prolyl-tRNA(Pro). ATP + L-Proline + tRNA(Pro) <=> AMP + Diphosphate + L-Prolyl-tRNA(Pro) (R03661, EC 6.1.1.15). Catalysed by prolyl-tRNA synthetase: B6259_08840.
L-Serine => L-Seryl-tRNA(Ser). ATP + L-Serine + tRNA(Ser) <=> AMP + Diphosphate + L-Seryl-tRNA(Ser) (R03662, EC 6.1.1.11). Catalysed by seryl-tRNA synthetase: B6259_10180.
L-Threonine => L-Threonyl-tRNA(Thr). ATP + L-Threonine + tRNA(Thr) <=> AMP + Diphosphate + L-Threonyl-tRNA(Thr) (R03663, EC 6.1.1.3). Catalysed by threonyl-tRNA synthetase: B6259_01615.
L-Tryptophan => L-Tryptophanyl-tRNA(Trp). ATP + L-Tryptophan + tRNA(Trp) <=> AMP + Diphosphate + L-Tryptophanyl-tRNA(Trp) (R03664, EC 6.1.1.2). Catalysed by tryptophanyl-tRNA synthetase: B6259_01485.
L-Valine => L-Valyl-tRNA(Val). ATP + L-Valine + tRNA(Val) <=> AMP + Diphosphate + L-Valyl-tRNA(Val) (R03665, EC 6.1.1.9). Catalysed by valyl-tRNA synthetase: B6259_06270.
L-Aspartate => L-Aspartyl-tRNA(Asp). tRNA(Asp) + L-Aspartate + ATP <=> L-Aspartyl-tRNA(Asp) + Diphosphate + AMP (R05577, EC 6.1.1.12). Catalysed by aspartyl-tRNA synthetase: B6259_00245, B6259_05870.
L-Glutamate => L-Glutamyl-tRNA(Glu). tRNA(Glu) + L-Glutamate + ATP <=> L-Glutamyl-tRNA(Glu) + Diphosphate + AMP (R05578, EC 6.1.1.17). Catalysed by glutamyl-tRNA synthetase: B6259_06375, B6259_06895.
L-Serine => L-Seryl-tRNA(Sec). ATP + L-Serine + tRNA(Sec) <=> AMP + Diphosphate + L-Seryl-tRNA(Sec) (R08218, EC 6.1.1.11). Catalysed by seryl-tRNA synthetase: B6259_10180.

## Other genes on the map
B6259_01510: tRNA-Ala [K14218]
B6259_03180: tRNA-Ala [K14218]
B6259_04190: tRNA-Ala [K14218]
B6259_04755: tRNA-Ala [K14218]
B6259_10130: tRNA-Ala [K14218]
B6259_00110: tRNA-Arg [K14219]
B6259_00310: tRNA-Arg [K14219]
B6259_02845: tRNA-Arg [K14219]
B6259_06980: tRNA-Arg [K14219]
B6259_01540: tRNA-Asn [K14220]
B6259_03210: tRNA-Asn [K14220]
B6259_05125: tRNA-Asp [K14221]
B6259_06080: tRNA-Asp [K14221]
B6259_05140: tRNA-Cys [K14222]
B6259_02855: tRNA-Gln [K14223]
B6259_04805: tRNA-Gln [K14223]
B6259_01530: tRNA-Glu [K14224]
B6259_03200: tRNA-Glu [K14224]
B6259_10160: tRNA-Glu [K14224]
B6259_02840: tRNA-Gly [K14225]
B6259_05135: tRNA-Gly [K14225]
B6259_06440: tRNA-Gly [K14225]
B6259_07895: tRNA-Gly [K14225]
B6259_02850: tRNA-His [K14226]
B6259_01515: tRNA-Ile [K14227]
B6259_03185: tRNA-Ile [K14227]
B6259_10125: tRNA-Ile [K14227]
B6259_00765: tRNA-Leu [K14228]
B6259_02485: tRNA-Leu [K14228]
B6259_05440: tRNA-Leu [K14228]
B6259_07040: tRNA-Leu [K14228]
B6259_07555: tRNA-Leu [K14228]
B6259_01525: tRNA-Lys [K14229]
B6259_03195: tRNA-Lys [K14229]
B6259_05890: tRNA-Lys [K14229]
B6259_03215: tRNA-Met [K14230]
B6259_08445: tRNA-Met [K14230]
B6259_10165: tRNA-Met [K14230]
B6259_05130: tRNA-Phe [K14231]
B6259_04810: tRNA-Pro [K14232]
B6259_05615: tRNA-Pro [K14232]
B6259_06930: tRNA-Pro [K14232]
B6259_02055: tRNA-Ser [K14233]
B6259_06905: tRNA-Ser [K14233]
B6259_06910: tRNA-Ser [K14233]
B6259_01115: tRNA-Thr [K14234]
B6259_06085: tRNA-Thr [K14234]
B6259_06630: tRNA-Thr [K14234]
B6259_09690: tRNA-Thr [K14234]
B6259_06075: tRNA-Trp [K14235]
B6259_06625: tRNA-Tyr [K14236]
B6259_05120: tRNA-Val [K14237]
B6259_08035: tRNA-Val [K14237]
B6259_10155: tRNA-Val [K14237]
